Lipoteichoic acid biosynthesis in Berryella wangjianweii

Class: Cell wall biogenesis. Proteins placed by automatic annotation (unreviewed entries).

Other members. Genes: dltC (HLV38_04010, A0A6M8IX78)
